Nitrogen metabolism - Euwallacea similis
KEGG pathway esim00910
Organism: Euwallacea similis (Eukaryotes > Animals > Insects > Coleoptera)
Derived from the reference map by orthology, which does not show that the pathway is active here.
Class: Metabolism > Energy metabolism

Reactions
  Ammonia => L-Glutamine. ATP + L-Glutamate + Ammonia <=> ADP + Orthophosphate + L-Glutamine (R00253, EC 6.3.1.2). Catalysed by glutamine synthetase: Gs2 (136415679).
  L-Glutamate <=> Ammonia. L-Glutamate + NAD+ + H2O <=> 2-Oxoglutarate + Ammonia + NADH + H+ (R00243, EC 1.4.1.3). Catalysed by glutamate dehydrogenase (NAD(P)+): Gdh (136408783).
  L-Glutamate <=> Ammonia. L-Glutamate + NADP+ + H2O <=> 2-Oxoglutarate + Ammonia + NADPH + H+ (R00248, EC 1.4.1.3). Catalysed by glutamate dehydrogenase (NAD(P)+): Gdh.
  L-Glutamine => L-Glutamate. 2 L-Glutamate + NAD+ <=> L-Glutamine + 2-Oxoglutarate + NADH + H+ (R00093, EC 1.4.1.14). Catalysed by glutamate synthase (NADH): 136414124.
  CO2 => HCO3-. HCO3- + H+ <=> CO2 + H2O (R10092, EC 4.2.1.1). Catalysed by carbonic anhydrase: 136411618, 136415263, 136415517, 136415974, 136416618, CAH3 (136419614), 136419752; carbonic anhydrase: CAHbeta (136417768).
